Fatty acid biosynthesis in Terriglobus albidus

Class: Lipid metabolism. Proteins placed by automatic annotation (unreviewed entries).

Member: beta-ketoacyl-[acyl-carrier-protein] synthase III (EC 2.3.1.180). Genes: fabH (FTW19_12220, A0A5B9EEH7)
  malonyl-[ACP] + acetyl-CoA + H(+) = 3-oxobutanoyl-[ACP] + CO2 + CoA [RHEA:12080]
Member: 3-oxoacyl-[acyl-carrier-protein] reductase (EC 1.1.1.100). Genes: fabG (FTW19_20795, A0A5B9EEK4)
  a (3R)-hydroxyacyl-[ACP] + NADP(+) = a 3-oxoacyl-[ACP] + NADPH + H(+) [RHEA:17397]
Member: beta-ketoacyl-[acyl-carrier-protein] synthase I (EC 2.3.1.41); beta-ketoacyl-[acyl-carrier-protein] synthase II (EC 2.3.1.179). Genes: fabF (FTW19_04755, A0A5B9E6D0)
  a fatty acyl-[ACP] + malonyl-[ACP] + H(+) = a 3-oxoacyl-[ACP] + holo-[ACP] + CO2 [RHEA:22836]
  (9Z)-hexadecenoyl-[ACP] + malonyl-[ACP] + H(+) = 3-oxo-(11Z)-octadecenoyl-[ACP] + holo-[ACP] + CO2 [RHEA:55040]
Other members. Genes: acpP (FTW19_04760, A0A5B9E9S0), accB (FTW19_15310, A0A5B9EAT1)
